A KEGG organism pathway
Organism: Orcinus orca (killer whale) (Eukaryotes > Animals > Mammals > Artiodactyla)
Derived from the reference map by orthology, which does not show that the pathway is active here.

Interactions and regulation (reference wiring, genes placed by orthology):
  Key: -> activation, -| inhibition, => induced expression, =| repressed expression, --- binding, -+- dissociation, ..> indirect effect, -/- lost interaction, ... state change.
  Calcium cation -> TRPC1
  Serotonin -> HTR2A/HTR2C/HTR2B
  HTR2A/HTR2C/HTR2B -> 101279781 [GNAQ]
  101279781 [GNAQ] -> PLCB3 group (PLCB3, PLCB1, PLCB4, PLCB2)
  PLCB3 group -> D-myo-Inositol 1,4,5-trisphosphate
  D-myo-Inositol 1,4,5-trisphosphate -> ITPR1/ITPR2/ITPR3
  Serotonin -> HTR3A group (HTR3A, HTR3B, 101269648 [HTR3], 101270067 [HTR3]); HTR4/HTR6/HTR7; HTR1A group (HTR1A, HTR1B, HTR1E, HTR1F, HTR1D); HTR5A
  HTR2A/HTR2C/HTR2B -> CACNA1C group (CACNA1C, CACNA1D, CACNA1F, CACNA1S)
  101279781 [GNAQ] -> PLA2G4F group (PLA2G4F, PLA2G4E, PLA2G4D, PLA2G4A, PLA2G4B)
  HTR5A -> GNAI2 group (GNAI2, GNAI3, GNAI1, GNB1, GNB2, GNB3, GNB4, GNB5, GNG2, GNG3, GNG4, GNG5, GNG7, GNG8, GNG10, GNG11, GNG12, GNG13, GNGT1, GNGT2, 101284566 [GNAO], 101276063 [GNG5], 117197871 [GNG5], 117202794 [GNG5], 117202637 [GNG10])
  GNAI2 group -> PLCB3 group; KCNJ3 group (KCNJ3, KCNJ6, KCNJ9, KCNJ5)
  GNAI2 group -| CACNA1A/CACNA1B; ADCY5
  HTR1A group -> GNAI2 group
  HTR4/HTR6/HTR7 -> 101286834 [GNAS]/101282939 [GNAS]
  101286834 [GNAS]/101282939 [GNAS] -> ADCY5
  Diacylglycerol -> PRKCA/PRKCB/PRKCG
  Calcium cation -> PRKCA/PRKCB/PRKCG
  PTGS1/PTGS2 -| ADCY5 (indirect effect)
  PRKCA/PRKCB/PRKCG -| CASP3
  Calcium cation -> HRAS group (HRAS, KRAS, NRAS, 101271947 [HRAS]); DUSP1 (indirect effect)
  DUSP1 -| MAPK1/MAPK3 (dephosphorylation)
  MAPK1/MAPK3 -> PRKCA/PRKCB/PRKCG
  HRAS group -> ARAF/BRAF/RAF1
  ARAF/BRAF/RAF1 -> MAP2K1
  MAP2K1 -> MAPK1/MAPK3 (phosphorylation)
  RAPGEF3 -> 3',5'-Cyclic AMP
  3',5'-Cyclic AMP -> PRKACA/PRKACB

Genes:
  TPH1 (101273510): tryptophan 5-hydroxylase 1 [K00502; EC 1.14.16.4]
  TPH2 (101271217): tryptophan 5-hydroxylase 2 isoform X2 [K00502; EC 1.14.16.4]
  DDC (101290071): aromatic-L-amino-acid decarboxylase [K01593; EC 4.1.1.28, 4.1.1.105]
  SLC18A1 (101285599): chromaffin granule amine transporter isoform X1 [K08155]
  SLC18A2 (101279274): synaptic vesicular amine transporter isoform X1 [K08155]
  CACNA1C (101272740): voltage-dependent L-type calcium channel subunit alpha-1C isoform X7 [K04850]
  CACNA1D (101276749): voltage-dependent L-type calcium channel subunit alpha-1D isoform X1 [K04851]
  CACNA1F (101281199): voltage-dependent L-type calcium channel subunit alpha-1F isoform X11 [K04853]
  CACNA1S (101275416): voltage-dependent L-type calcium channel subunit alpha-1S isoform X1 [K04857]
  HTR2A (101271859): 5-hydroxytryptamine receptor 2A [K04157]
  HTR2C (101284631): 5-hydroxytryptamine receptor 2C [K04157]
  HTR2B (101286066): 5-hydroxytryptamine receptor 2B [K04157]
  101279781: guanine nucleotide-binding protein G(q) subunit alpha [K04634]
  PLCB3 (101274558): 1-phosphatidylinositol 4,5-bisphosphate phosphodiesterase beta-3 isoform X1 [K05858; EC 3.1.4.11]
  PLCB1 (101270548): 1-phosphatidylinositol 4,5-bisphosphate phosphodiesterase beta-1 isoform X1 [K05858; EC 3.1.4.11]
  PLCB4 (101270961): 1-phosphatidylinositol 4,5-bisphosphate phosphodiesterase beta-4 isoform X1 [K05858; EC 3.1.4.11]
  PLCB2 (101281417): 1-phosphatidylinositol 4,5-bisphosphate phosphodiesterase beta-2 isoform X9 [K05858; EC 3.1.4.11]
  ITPR1 (101282737): inositol 1,4,5-trisphosphate receptor type 1 isoform X2 [K04958]
  ITPR2 (101281155): inositol 1,4,5-trisphosphate receptor type 2 isoform X1 [K04959]
  ITPR3 (101280894): inositol 1,4,5-trisphosphate receptor type 3 isoform X1 [K04960]
  PRKCA (101276350): protein kinase C alpha type [K02677; EC 2.7.11.13]
  PRKCB (101277002): protein kinase C beta type isoform X1 [K19662; EC 2.7.11.13]
  PRKCG (101276418): protein kinase C gamma type isoform X1 [K19663; EC 2.7.11.13]
  MAPK1 (101273287): mitogen-activated protein kinase 1 isoform X1 [K04371; EC 2.7.11.24]
  MAPK3 (101289394): mitogen-activated protein kinase 3 [K04371; EC 2.7.11.24]
  PLA2G4F (101269805): cytosolic phospholipase A2 zeta [K16342; EC 3.1.1.4]
  PLA2G4E (101270052): cytosolic phospholipase A2 epsilon isoform X1 [K16342; EC 3.1.1.4]
  PLA2G4D (101286206): cytosolic phospholipase A2 delta isoform X1 [K16342; EC 3.1.1.4]
  PLA2G4A (101270543): cytosolic phospholipase A2 isoform X1 [K16342; EC 3.1.1.4]
  PLA2G4B (117195357): cytosolic phospholipase A2 beta isoform X1 [K16342; EC 3.1.1.4]
  101280390: cytochrome P450 2C23-like isoform X1 [K07413; EC 1.14.14.1]
  101281073: LOW QUALITY PROTEIN: cytochrome P450 2C18 [K07413; EC 1.14.14.1]
  101276966: LOW QUALITY PROTEIN: cytochrome P450 2D14 [K07414; EC 1.14.14.1]
  101287985: cytochrome P450 2J2 isoform X1 [K07418; EC 1.14.14.1, 1.14.14.73, 1.14.14.74, 1.14.14.75]
  ALOX5 (101283796): polyunsaturated fatty acid 5-lipoxygenase isoform X1 [K00461; EC 1.13.11.34]
  ALOX12 (101279538): polyunsaturated fatty acid lipoxygenase ALOX12 isoform X3 [K00458; EC 1.13.11.31]
  ALOX15 (101281563): LOW QUALITY PROTEIN: polyunsaturated fatty acid lipoxygenase ALOX15 [K00460; EC 1.13.11.33]
  101281720: polyunsaturated fatty acid lipoxygenase ALOX15B isoform X2 [K08022; EC 1.13.11.33, 1.13.11.-]
  PTGS1 (101274585): prostaglandin G/H synthase 1 isoform X1 [K00509; EC 1.14.99.1]
  PTGS2 (101270299): prostaglandin G/H synthase 2 [K11987; EC 1.14.99.1]
  101269648: LOW QUALITY PROTEIN: 5-hydroxytryptamine receptor 3C-like [K04819]
  101270067: LOW QUALITY PROTEIN: 5-hydroxytryptamine receptor 3C-like [K04819]
  HTR3A (101289245): 5-hydroxytryptamine receptor 3A isoform X1 [K04819]
  HTR3B (101287229): 5-hydroxytryptamine receptor 3B [K04819]
  HTR4 (101277127): 5-hydroxytryptamine receptor 4 isoform X3 [K04160]
  HTR6 (101285093): 5-hydroxytryptamine receptor 6 [K04162]
  HTR7 (101272540): 5-hydroxytryptamine receptor 7 isoform X2 [K04163]
  101286834: guanine nucleotide-binding protein G(s) subunit alpha [K04632]
  101282939: guanine nucleotide-binding protein G(s) subunit alpha [K04632]
  ADCY5 (101283178): adenylate cyclase type 5 isoform X2 [K08045; EC 4.6.1.1]
  PRKACA (101272376): cAMP-dependent protein kinase catalytic subunit alpha [K04345; EC 2.7.11.11]
  PRKACB (101273911): cAMP-dependent protein kinase catalytic subunit beta isoform X1 [K04345; EC 2.7.11.11]
  KCNN2 (101277663): small conductance calcium-activated potassium channel protein 2 isoform X1 [K04943]
  KCND2 (101287959): potassium voltage-gated channel subfamily D member 2 [K04892]
  GABRB1 (101277502): gamma-aminobutyric acid receptor subunit beta-1 [K05181]
  GABRB3 (101278238): gamma-aminobutyric acid receptor subunit beta-3 [K05181]
  GABRB2 (101288822): gamma-aminobutyric acid receptor subunit beta-2 isoform X1 [K05181]
  RAPGEF3 (101278657): rap guanine nucleotide exchange factor 3 isoform X5 [K08014]
  APP (101270984): amyloid-beta precursor protein isoform X1 [K04520]
  HTR1A (101279054): 5-hydroxytryptamine receptor 1A [K04153]
  HTR1B (101285522): 5-hydroxytryptamine receptor 1B [K04153]
  HTR1E (101271652): 5-hydroxytryptamine receptor 1E [K04153]
  HTR1F (101272099): 5-hydroxytryptamine receptor 1F [K04153]
  HTR1D (117198714): 5-hydroxytryptamine receptor 1D [K04153]
  HTR5A (101290496): 5-hydroxytryptamine receptor 5A [K04161]
  GNAI2 (101276500): guanine nucleotide-binding protein G(i) subunit alpha-2 [K04630]
  GNAI3 (101277471): guanine nucleotide-binding protein G(i) subunit alpha-3 [K04630]
  GNAI1 (101271719): guanine nucleotide-binding protein G(i) subunit alpha-1 [K04630]
  101284566: guanine nucleotide-binding protein G(o) subunit alpha [K04534]
  GNB1 (101282575): guanine nucleotide-binding protein G(I)/G(S)/G(T) subunit beta-1 [K04536]
  GNB2 (101277504): guanine nucleotide-binding protein G(I)/G(S)/G(T) subunit beta-2 [K04537]
  GNB3 (101286052): guanine nucleotide-binding protein G(I)/G(S)/G(T) subunit beta-3 [K07825]
  GNB4 (101277343): guanine nucleotide-binding protein subunit beta-4 isoform X1 [K04538]
  GNB5 (101270085): guanine nucleotide-binding protein subunit beta-5 isoform X2 [K04539]
  GNG2 (101270764): guanine nucleotide-binding protein G(I)/G(S)/G(O) subunit gamma-2 [K07826]
  GNG3 (101282693): guanine nucleotide-binding protein G(I)/G(S)/G(O) subunit gamma-3 [K04540]
  GNG4 (101271265): guanine nucleotide-binding protein G(I)/G(S)/G(O) subunit gamma-4 [K04541]
  101276063: guanine nucleotide-binding protein G(I)/G(S)/G(O) subunit gamma-5 [K04542]
  117197871: guanine nucleotide-binding protein G(I)/G(S)/G(O) subunit gamma-5 [K04542]
  GNG5 (117202102): guanine nucleotide-binding protein G(I)/G(S)/G(O) subunit gamma-5 [K04542]
  117202794: guanine nucleotide-binding protein G(I)/G(S)/G(O) subunit gamma-5 [K04542]
  GNG7 (117198830): guanine nucleotide-binding protein G(I)/G(S)/G(O) subunit gamma-7 [K04543]
  GNG8 (117201789): guanine nucleotide-binding protein G(I)/G(S)/G(O) subunit gamma-8 [K04544]
  GNG10 (105747741): guanine nucleotide-binding protein G(I)/G(S)/G(O) subunit gamma-10 [K04545]
  117202637: guanine nucleotide-binding protein G(I)/G(S)/G(O) subunit gamma-10 [K04545]
  GNG11 (101290360): guanine nucleotide-binding protein G(I)/G(S)/G(O) subunit gamma-11 [K04546]
  GNG12 (101281533): guanine nucleotide-binding protein G(I)/G(S)/G(O) subunit gamma-12 [K04347]
  GNG13 (117201513): guanine nucleotide-binding protein G(I)/G(S)/G(O) subunit gamma-13 [K04547]
  GNGT1 (101269282): guanine nucleotide-binding protein G(T) subunit gamma-T1 [K04548]
  GNGT2 (117197734): guanine nucleotide-binding protein G(I)/G(S)/G(O) subunit gamma-T2 [K04549]
  CASP3 (101289847): caspase-3 isoform X2 [K02187; EC 3.4.22.56]
  DUSP1 (101278083): dual specificity protein phosphatase 1 [K21278; EC 3.1.3.16, 3.1.3.48]
  101271947: GTPase HRas-like isoform X4 [K02833]
  HRAS (101286301): GTPase HRas isoform X2 [K02833]
  KRAS (101281897): GTPase KRas isoform X2 [K07827]
  NRAS (101276138): GTPase NRas [K07828]
  ARAF (101271966): serine/threonine-protein kinase A-Raf isoform X1 [K08845; EC 2.7.11.1]
  BRAF (101277195): serine/threonine-protein kinase B-raf isoform X4 [K04365; EC 2.7.11.1]
  RAF1 (101272984): RAF proto-oncogene serine/threonine-protein kinase isoform X1 [K04366; EC 2.7.11.1]
  MAP2K1 (101286388): dual specificity mitogen-activated protein kinase kinase 1 [K04368; EC 2.7.12.2]
  CACNA1A (101275783): voltage-dependent P/Q-type calcium channel subunit alpha-1A isoform X1 [K04344]
  CACNA1B (101272416): voltage-dependent N-type calcium channel subunit alpha-1B isoform X1 [K04849]
  KCNJ3 (101288928): G protein-activated inward rectifier potassium channel 1 isoform X1 [K04997]
  KCNJ6 (101271724): G protein-activated inward rectifier potassium channel 2 [K05000]
  KCNJ9 (101289618): G protein-activated inward rectifier potassium channel 3 isoform X1 [K05002]
  KCNJ5 (101287172): G protein-activated inward rectifier potassium channel 4 [K04999]
  TRPC1 (101274365): short transient receptor potential channel 1 isoform X1 [K04964]
  SLC6A4 (101289059): sodium-dependent serotonin transporter isoform X1 [K05037]
  MAOB (101272484): amine oxidase [flavin-containing] B isoform X1 [K00274; EC 1.4.3.4]
  101272725: amine oxidase [flavin-containing] A [K00274; EC 1.4.3.4]

Compounds on the reference map, across all species:
Calcium cation; L-Tryptophan; Diacylglycerol; Arachidonate; Potassium cation; Prostaglandin H2; 3',5'-Cyclic AMP; Prostaglandin E2; Prostaglandin F2alpha; 5-Hydroxy-L-tryptophan; Prostaglandin D2; Serotonin; Leukotriene A4; D-myo-Inositol 1,4,5-trisphosphate; Sodium cation; Leukotriene B4; Leukotriene C4; Thromboxane A2; 8(R)-HPETE; 5(S)-HPETE; 5-Hydroxyindoleacetate; Prostaglandin A2; Prostaglandin B2; Prostaglandin C2; Prostaglandin G2; Prostaglandin J2; Thromboxane B2; 11-Dehydro-thromboxane B2; 12(S)-HPETE; 15(S)-HPETE; 5,6-EET; 8,9-EET; 11,12-EET; 14,15-EET; 5,6-DHET; 8,9-DHET; 11,12-DHET; 14,15-DHET; 12(R)-HPETE; 11(R)-HPETE; 9(S)-HPETE; 8(S)-HPETE

The pathway described above: Serotonergic synapse - Orcinus orca (killer whale)
KEGG pathway oor04726
Class: Organismal Systems > Nervous system

Serotonin (5-Hydroxytryptamine, 5-HT) is a monoamine neurotransmitter that plays important roles in physiological functions such as learning and memory, emotion, sleep, pain, motor function and endocrine secretion, as well as in pathological states including abnormal mood and cognition. Once released from presynaptic axonal terminals, 5-HT binds to receptors, which have been divided into 7 subfamilies on the basis of conserved structures and signaling mechanisms. These families include the ionotropic 5-HT3 receptors and G-protein-coupled 5-HT receptors, the 5-HT1 (Gi /Go -coupled), 5-HT2(Gq-coupled), 5-HT4/6/7 (Gs-coupled) and 5-HT5 receptors. Presynaptically localized 5-HT1B receptors are thought to be the autoreceptors that suppress excess 5-HT release. 5-HT's actions are terminated by transporter- mediated reuptake into neurons, leading to catabolism by monoamine oxidase.

Related pathways:
  Tryptophan metabolism; Arachidonic acid metabolism; Calcium signaling pathway; Synaptic vesicle cycle; Bile secretion
